# Protein biosynthesis > ribosome biogenesis > large ribosomal subunit (LSU) > LSU processome > 60S ribosomal subunit cytoplasmic maturation > elongation-factor-like regulatory GTPase (Efl1)

Organism: Coffea canephora
Source: MapMan bin assignment (PLAZA 5.0)

Genes assigned to this bin (1):
- Cc01_g07990

Identifier: 17.1.2.2.3.4
Parent bin: Protein biosynthesis > ribosome biogenesis > large ribosomal subunit (LSU) > LSU processome > 60S ribosomal subunit cytoplasmic maturation
